Hyaluronan biosynthesis in Nycticryphes semicollaris

Class: Glycan biosynthesis. Proteins placed by automatic annotation (unreviewed entries).

Member: hyaluronan synthase (EC 2.4.1.212). Genes: Has2 (NYCSEM_R00624, A0A7L1HU30)
  [hyaluronan](n) + UDP-N-acetyl-alpha-D-glucosamine = N-acetyl-beta-D-glucosaminyl-(1->4)-[hyaluronan](n) + UDP + H(+) [RHEA:20465]
  N-acetyl-beta-D-glucosaminyl-(1->4)-[hyaluronan](n) + UDP-alpha-D-glucuronate = [hyaluronan](n+1) + UDP + H(+) [RHEA:12528]
